Serotonin HTR1 group and FOS pathway (part 3 of 5)
Organism: Bos taurus. WikiPathways WP722.
This pathway was inferred from Homo sapiens pathway WP722.gpml (WP722_r141562) with a 87.0% conversion rate.
Classified as: serotonin signaling pathway

- MAP3K1 modifies MAP2K3 (ProtModification MAP3K1 --+> MAP2K3; 9006914 Activation of the JNK/p38 protein kinases involves a kinase cascade in which the upstream activator MAP kinase kinase kinase (MEKK) phosphorylates and activates MAP kinase kinase 3, 4, and 6 (MKK 3, 4 and 6), which in turn phosphorylate and activate JNK and p38 MAP kinases ( 34-37 ). 9065412 Although Mekk1 could phosphorylate Mek1, Mek2, Sek1, and MKK3, when it was expressed at physiological levels, only SAP kinase was markedly activated without Hog ( 13 ) or Erk ( 34 ) stimulation. 10358048 Each cascade consists of a three kinase module: a MAP kinase, a MAP kinase/ERK kinase (MEK ) that activates the MAP kinase, and a MEK kinase (MEKK ) that activates the MEK ( 3 ). 10644746 (CellLineName: 293T) Cotransfection of the cells with ASK-1 , a MEK kinase known to activate MEK3, resulted in increases in luciferase activity of up to 10-fold (data not shown). 11304531 (CellLineName: HEK 293) For example, MEKK1 preferentially activates MKK3, MKK4, and MKK6 rather than MKK7 ( 39 ), whereas MEKK4 activates MKK3 and MKK6 rather than MKK4 ( 40 ). 11306453 In response to extracellular stimuli, MEKK1 is a strong activator of MKK4 and MKK7, and a weaker activator of MKK3 and MKK6 (Fig. 1 A ; Ref. 19 ). 7797459 MEKK1 can activate MKK4, MKK3, MEK1, and MEK2( 27 , 46 , 47 ) , suggesting that MEKKs have a broader substrate specificity than MEKs. 11956220 MEKK1 can also activate MEK3, which subsequently activates p38 MAPKs ( 30 , 31 ). 11698415 (CellType: keratinocyte) MEKK1, in turn, activates MEK1, MEK3, and MEK7 ( 17 , 34 ). 9639556 (CellType: keratinocyte) MEKK1, however, was found to activate additional MAPKKs, including Jun amino (N)-terminal kinase kinase 1(MKK4) [JNKK1(MKK4)] (Dérijard et al. 1995 ; Lin et al. 1995 ), JNKK2(MKK7) (Wu et al. 1997 ), MKK3, and MKK6 (Stein et al. 1996 ).; PMID 9006914, 12721328, 16803896, 10644746, 11304531, 11306453, 7797459, 11956220, 11698415, 9639556)
- MAP3K1 modifies MAP2K6 (ProtModification MAP3K1 --+> MAP2K6; 9639556 MLK2 and MEKK1 also activated SKK2/MKK3 and SKK3/MKK6, the direct upstream activators of SAPK2a/p38. 9808624 MEKK1, however, was found to activate additional MAPKKs, including Jun amino (N)-terminal kinase kinase 1(MKK4) [JNKK1(MKK4)] (D?rijard et al. 1995 ; Lin et al. 1995 ), JNKK2(MKK7) (Wu et al. 1997 ), MKK3, and MKK6 (Stein et al. 1996 ). 11306453 In response to extracellular stimuli, MEKK1 is a strong activator of MKK4 and MKK7, and a weaker activator of MKK3 and MKK6 (Fig. 1 A ; Ref. 19 ). 12960165 (CellLineName: RAW264.7) In addition, MEKK1 can stimulate the p38 MAPK through phosphorylation of MKK3 and MKK6 ( 37 ). 11574474 (CellLineName: 293) D-MEKK1 was found to phosphorylate MKK6 efficiently in vitro .; PMID 9639556, 9808624, 11306453, 12960165, 11574474)
- MAP3K1 modifies MAP2K1 (ProtModification MAP3K1 --+> MAP2K1; 10969079 (Organ: brain, Tissue: spore, CellType: cardiomyocyte, CellLineName: JURKAT) Initially, MEKK1 was proposed to be an activator of MEK1/MEK2 (Lange-Carter et al. 1993 ). 10226075 (Organ: trachea, CellType: myocyte) Therefore, it is unlikely that MEKK1 is a major activator of MEK1 in bovine tracheal myocytes. 11278353 MEKK1 also activates ERK and JNK MAPK cascades, and Stat3 Ser-727 can be phosphorylated by multiple kinases in the MAPK cascades including MEKK1 , MEK1, and ERK/JNK. 12588875 Since MEKK1 is also able to activate MEK1, the MEK1-MAPK pathway may play a role in the stimulatory effect of MEKK1. 9162092 Additionally, the catalytic domain of MEKK1 activated MEK1 and MEK2 in vitro and interacted with MEK in the yeast two-hybrid system. 11454875 MEKK1, in turn, targets several MEKs, including MEK1, MEK3, and MEK7 but not MEK4 ( 3 , 22 ). 15491994 MEK1, activated by MEKK1, also has strong inhibitory effects on SMRT function ( solid arrows ). 11698415 MEKK1, in turn, activates MEK1, MEK3, and MEK7 ( 17 , 34 ). 12048245 MEKK1 activates MEK1, which in turn seems to activate the ERKs. 7499206 Here we report that PD 098059 does not inhibit Raf-activated MAPKK1 but that it prevents the activation of MAPKK1 by Raf or MEK kinase in vitro at concentrations (IC50 = 2-7 microM) similar to those concentrations that inhibit dephosphorylated MAPKK1 or MAPKK1(S217E,S221E).; PMID 10969079, 10226075, 11278353, 12588875, 9162092, 11454875, 15491994, 11698415, 12048245, 7499206)
- MAP2K3 modifies MAPK14 (ProtModification MAP2K3 --+> MAPK14,; 11245462 This pathway is stimulated by environmental and chemical stress as well as by exposure to cytokines, and it appears to play a role in the induction of apoptosis (10 , 11) . p38 MAPK is activated by hyperosmolarity and environmental stress and regulates pro- or anti-apoptotic effects in a stimulus and cell-type specific manner (12 , 13) . p38 MAPK is phosphorylated by either MKK3 (14) or MKK6 (15 , 16) . 8939929 B , graphical representation of p38 hog and SAPK activation in each cell line and in vector transfected G418-resistant control cells. [View Larger Version of this Image (39K GIF file)] MKK3-AL and MKK6-AL Expression Impair the Activation of p38 hog But Not SAPK MKK3 and MKK6 can phosphorylate p38 hog in vitro and have been proposed as potential physiologic p38 hog activators ( 18 , 19 , 20 ). 11732999 (CellType: chondrocyte) On the other hand, p38 MAPK is known to be a stress signal transducer, and phosphorylation of p38 MAPK in chondrocytes by EGF [ 25 ], PTH [ 41 ], and GDF-5 [ 42 ] regulates differentiation of chondrocytes. p38 MAPK is phosphorylated by MKK3, and MKK6 [ 45 ], and Atf-2 is one of the transcription factors downstream of p38 MAPK [ 31 ]. 10716930 Since MKK3 does not bind to p38alpha or p38eta2, the selectivity of MKK3 in activating p38alpha MAPK is not caused by a difference in docking interactions of MKK3 with p38alpha and p38eta2. 11560921 SEK-1 and MKK-3/6 are known to phosphorylate p38 MAPK and SAPK/JNK, respectively ( 41-45 ); thus, we theorize that alpha-synuclein affects the phosphorylation of MAPKs by MAPKKs. 12589052 (CellLineName: COS I) Expression of Smad7 facilitates the interaction between MKK3 and p38 MAP kinase. 10593906 Both MKK3 and MKK6 are upstream kinases that can activate and phosphorylate p38 MAPK ( 25 , 26 ). 9430721 These data demonstrate that MKK3 and MKK6 differentially phosphorylate p38 MAP kinase isoforms. 9379049 (Tissue: marrow, CellType: macrophage) MKK3 phosphorylates an unspecified isoform of p38. This interaction was modeled on a demonstrated interaction between human MKK3 and p38 from an unspecified species 8622669 (Organ: heart, Tissue: smooth muscle, CellType: cardiomyocyte, CellLineName: MB-231) In contrast, MKK3, MKK4, and MKK6 contribute to p38 MAPK activation caused by UV radiation.; PMID 8622669, 11245462, 8939929, 11732999, 10716930, 11560921, 12589052, 10593906, 9430721, 9379049)
- MAPK14 modifies MAPKAPK3
- MAPK14 modifies RPS6KA5 (ProtModification MAPK14 --+> RPS6KA5; -------------------------------------------------------------------------------- MedLine Reference 12690113:1232 Sentence MSK1 is known to be regulated by MAPK/ERK and SAPK2a/p38 and is currently the best candidate for the mediation of cytokine-induced CREB phosphorylation at Ser133 ( 37 ? 39 , 47 ). Journal J. Biol. Chem Journal Reference v278 i26 p23243 (2003) Journal Link http://www.jbc.org/cgi/content/full/278/26/23243 Tissue epithelia Organ lung Source Ariadne Pathways -------------------------------------------------------------------------------- MedLine Reference 9873047:7 Sentence Although purified recombinant RLPK can be phosphorylated by ERK2 and p38alpha in vitro, its activity is not affected by this phosphorylation. CellLineName HeLa Source Ariadne Pathways -------------------------------------------------------------------------------- MedLine Reference 12896977:1308 Sentence Although the p38 MAPK can activate mitogen and stress-activated protein kinase-1 (MSK1), a major histone H3 kinase ( 67 ), SB203580 shows no effect on histone H3 acetylation at the IL-2 promoter ( Fig. 9 D ). Journal J. Biol. Chem Journal Reference v278 i42 p41034 (2003) Journal Link http://www.jbc.org/cgi/content/full/278/42/41034 Source Ariadne Pathways -------------------------------------------------------------------------------- MedLine Reference 11701463:1153 Sentence Suppression of ERK and p38 MAPK is required to suppress the activation of MSK1. Journal ATVB Journal Reference v21 i11 p1764 (2001) Journal Link http://atvb.ahajournals.org/cgi/content/full/21/11/1764 Source Ariadne Pathways -------------------------------------------------------------------------------- MedLine Reference 12628924:1039 Sentence The nuclear kinase MSK1 is activated by both ERK and p38 MAPK. Journal EMBO Journal Reference v22 i6 p1313 (2003) Journal Link http://embojournal.npgjournals.com/cgi/content/full/22/6/1313 Source Ariadne Pathways; PMID 12690113, 9873047, 12896977, 11701463, 12628924)
- MAPK14 modifies MAPKAPK2 (ProtModification MAPK14 --+> MAPKAPK2; MedLine Reference 10666409:1192 Sentence These data indicate that activation of MAPKAPK2, which is immediately downstream of p38 MAPK, is highly correlated with PC's protection. Journal Circulation Res Journal Reference v272 i6 p3296 (1997) Journal Link http://circres.ahajournals.org/cgi/content/full/86/2/144 Organ immunologic CellType myocyte Source Ariadne Pathways -------------------------------------------------------------------------------- MedLine Reference 9679149:1317 Sentence Therefore, the data are consistent with phosphorylation of MAPKAPK2 by p38-MAPK being essential for activation. Journal J. Cell Biol Journal Reference v142 i2 p523 (1998) Journal Link http://www.jcb.org/cgi/content/full/142/2/523 Organ heart CellType myocyte Source Ariadne Pathways -------------------------------------------------------------------------------- MedLine Reference 10993748:1166 Sentence Thus, unlike other MAP kinases, p38 MAP kinase activates the MAPKAP kinase 2 ( 21 ). Journal Heart Circul Journal Reference v279 i3 pH901 (2000) Journal Link http://ajpheart.physiology.org/cgi/content/full/279/3/H901 Organ heart Source Ariadne Pathways -------------------------------------------------------------------------------- MedLine Reference 9727040:11 Sentence These findings demonstrate that the activation of p38 MAP kinase is involved not only in response to stress, but also in physiological signaling by gastrointestinal hormones such as CCK, where activation of Gq-coupled receptors stimulates a cascade in which p38 MAP kinase activates MAP kinase-activated protein kinase-2, resulting in Hsp 27 phosphorylation. Journal J. Cell Biol Journal Reference v142 i2 p523 (1998) Journal Link http://www.jcb.org/cgi/content/full/142/2/523 Organ gastric CellType myocyte Source Ariadne Pathways -------------------------------------------------------------------------------- MedLine Reference 14499342:1 Sentence MAPK-activated protein kinase-2 (MK2) is activated by p38 MAPK in human neutrophils. CellType neutrophil Source Ariadne Pathways -------------------------------------------------------------------------------- MedLine Reference 10704466:1014 Sentence Therefore, these studies demonstrate that p38alpha is a major upstream activator of MAPKAP kinase 2 and a key component of the IL-1 signaling pathway. Journal J. Exp. Med Journal Reference v274 i25 p17491 (1999) Journal Link http://www.jem.org/cgi/content/full/191/5/859 CellType macrophage CellLineName ES Source Ariadne Pathways -------------------------------------------------------------------------------- MedLine Reference 9759836:1135 Sentence Both MAPKAPK-2 and its recently identified homologue, MAPKAPK-3, are phosphorylated and activated by p38 MAPK in vivo ( 43 ,
59 ). Journal J. Immunol Journal Reference v161 i7 p3225 (1998) Journal Link http://www.jimmunol.org/cgi/content/full/161/7/3225 CellType b cell Source Ariadne Pathways -------------------------------------------------------------------------------- MedLine Reference 10066767:1186 Sentence Although p38-alpha phosphorylated MAPKAP kinase-2 significantly but not GST-c-Jun (Fig. 6 A ), p38-delta phosphorylated GST-c-Jun but not MAPKAP kinase-2 (Fig. 6 B ). Journal J. Biol. Chem Journal Reference v274 i11 p7095 (1999) Journal Link http://www.jbc.org/cgi/content/full/274/11/7095 CellLineName 293T Source Ariadne Pathways -------------------------------------------------------------------------------- MedLine Reference 11490018:1219 Sentence MAPKAPK2, which was originally designated HSP25/27 kinase, is phosphorylated and activated by p38 MAPK ( 8 , 9 , 10 ). Journal J. Immunol Journal Reference v167 i4 p2298 (2001) Journal Link http://www.jimmunol.org/cgi/content/full/167/4/2298 CellType MAST Source Ariadne Pathways -------------------------------------------------------------------------------- MedLine Reference 11859076:1323 Sentence SRF can be phosphorylated by pp90 rsk , a known effector of ERKs, CaM kinases II and IV, and the MAPKAP-2 (MK2), which is regulated by p38 MAPK ( 10 ). Journal J. Biol. Chem Journal Reference v277 i18 p15376 (2002) Journal Link http://www.jbc.org/cgi/content/full/277/18/15376 CellType t cell Source Ariadne Pathways; PMID 10666409, 9679149, 14499342, 10704466, 9759836, 10066767, 11490018, 11859076, 9727040, 10993748)
- MAPK14 modifies ELK4 (ProtModification MAPK14 --+> ELK4; MedLine Reference 9130707 Sentence In contrast, the TCF Sap-1a is efficiently phosphorylated by p38 MAP kinase in vitro and in vivo on the homologous residues Ser381 and Ser387. Source Ariadne Pathways; PMID 9130707)
- MAPK14 modifies ELK1 (ProtModification MAPK14 --+> ELK1; MedLine Reference 10781582:1069 Sentence Protein Phosphorylation Assay in Vitro-- Phosphorylation of p53, Elk-1, ATF-2, or c-Jun by active recombinant ERK1, ERK2, p38 kinase or JNK2 was carried out at 30 °C for 60 min in the presence of the kinase buffer with 200 µM ATP and p53, Elk-1, ATF-2, or c-Jun as substrate. Journal J. Biol. Chem Journal Reference v275 i27 p20444 (2000) Journal Link http://www.jbc.org/cgi/content/full/275/27/20444 Source Ariadne Pathways -------------------------------------------------------------------------------- MedLine Reference 12208764:1103 Sentence The transactivation domains of ATF2, Elk-1, and c-Jun are physiologically phosphorylated by p38HOG, ERK, and SAPK, respectively. Journal Cancer Res Journal Reference v62 i17 p5076 (2002) Journal Link http://cancerres.aacrjournals.org/cgi/content/full/62/17/5076 CellLineName U2 OS Source Ariadne Pathways -------------------------------------------------------------------------------- MedLine Reference 11732999:1035 Sentence It is reported that Elk-1 and Atf-2 are phosphorylated by ERK and p38 MAPK, respectively [ 30 , 33 , 34 ]. Journal Eur. J. Biochem Journal Reference v268 i23 p6058.html) (2001) Journal Link http://www.ejbiochem.org/cgi/content/full/268/23/6058.h Source Ariadne Pathways -------------------------------------------------------------------------------- MedLine Reference 9054448:1196 Sentence For example, while JNK appears to preferentially phosphorylate c-Jun, ERK/MAPK preferentially phosphorylates c-Myc, p38 MAPK preferentially phosphorylates ATF-2 and ERK/MAPK and p38 MAPK phosphorylate Elk-1 to similar extents ( 68 ). Journal J. Biol. Chem Journal Reference v272 i11 p7464 (1997) Journal Link http://www.jbc.org/cgi/content/full/272/11/7464 Organ heart CellType myocyte Source Ariadne Pathways --------------------------------------------------------------------------------; PMID 12208764, 11732999)
- MAPKAPK3 modifies CREB1 (ProtModification MAPKAPK3 --+> CREB1; MedLine Reference 12896977:1200 Sentence Multiple p38 MAPK-dependent kinases such as MAPKAP kinase 2/3 have been shown to increase CREB phosphorylation in various cell types, including T-lymphocytes ( 36 , 49 A?A?A? 51 ). Journal Mol. Endocrin Journal Reference v278 i42 p41034 (2003) Journal Link http://www.jbc.org/cgi/content/full/278/42/41034 Tissue egg Organ heart CellType t cell CellLineName PC 12 Source Ariadne Pathways -------------------------------------------------------------------------------- MedLine Reference 10488088:1234 Sentence We now demonstrate that IGF-I induces promoter activity of the bcl-2 gene through activation of CREB via a novel signaling pathway mediated by MAPK kinase 6/p38eta MAPK/MAPKAP-K3 (Fig. 8 ). Journal J. Biol. Chem Journal Reference v274 i39 p27529 (1999) Journal Link http://www.jbc.org/cgi/content/full/274/39/27529 Tissue cortex CellType neural Source Ariadne Pathways -------------------------------------------------------------------------------- MedLine Reference 11328854:1137 Sentence Additionally, these immune complex kinase assays confirmed previous reports indicating that MAPKAPK-3 can directly phosphorylate CREB in vitro ( 12 , 26 ). Journal Mol. Endocrin Journal Reference v15 i5 p716 (2001) Journal Link http://mend.endojournals.org/cgi/content/full/15/5/716 Tissue egg Source Ariadne Pathways -------------------------------------------------------------------------------- MedLine Reference 10781029:1082 Sentence Indeed, MK2 was shown to phosphorylate the nuclear transcription factors CREB as well as SRF ( 5 , 6 ) and to modulate their transcriptional activity. 3pK is also able to phosphorylate CREB in vitro and to interact with several nuclear proteins in vivo . 2 We used a human heart cDNA library and a kinase inactive version of 3pK as a bait, because wild-type 3pK autonomously led to the transactivation of the reporter genes. Journal J. Biol. Chem Journal Reference v275 i27 p20239 (2000) Journal Link http://www.jbc.org/cgi/content/full/275/27/20239 Organ heart Source Ariadne Pathways -------------------------------------------------------------------------------- MedLine Reference 0:10240051 Source Ariadne Pathways -------------------------------------------------------------------------------- MedLine Reference 10706690:1224 Sentence MAPKAP-K2, MAPKAP-K3, and PKA also phosphorylate CREB and ATF1 at Ser 133 and Ser 63 , respectively ( 2 ). Journal J. Immunol Journal Reference v164 i6 p3018 (2000) Journal Link http://www.jimmunol.org/cgi/content/full/164/6/3018 CellType macrophage Source Ariadne Pathways; PMID 12896977, 10488088, 11328854, 10781029, 10706690)
- RPS6KA5 modifies CREB1 (ProtModification RPS6KA5 --+> CREB1; MedLine Reference 12414794:1133 Sentence MSK1 has been shown to phosphorylate CREB and to be activated by EGF , as well as ERK1/2 and p38 MAPKs ( 27 ). Journal J. Biol. Chem Journal Reference v277 i52 p50550 (2002) Journal Link http://www.jbc.org/cgi/content/full/277/52/50550 CellLineName HeLa Source Ariadne Pathways -------------------------------------------------------------------------------- MedLine Reference 12896977:1312 Sentence It is interesting to note that H89 is also a potent inhibitor of protein kinase A (PKA) and that both MSK1 and PKA can phosphorylate CREB. Journal J. Biol. Chem Journal Reference v278 i42 p41034 (2003) Journal Link http://www.jbc.org/cgi/content/full/278/42/41034 CellType lymphocyte Source Ariadne Pathways -------------------------------------------------------------------------------- MedLine Reference 9687510:1176 Sentence MSK1 phosphorylates CREB at Ser133. ( A ) Comparison of the substrate specificities of MSK1, MAPKAP-K1a and MAPKAP-K1b towards the indicated peptides and CREB. Journal EMBO Journal Reference v17 i15 p4426 (1998) Journal Link http://embojournal.npgjournals.com/cgi/content/full/17/15/4426 Source Ariadne Pathways -------------------------------------------------------------------------------- MedLine Reference 11907026:1243 Sentence MSK-1 phosphorylates CREB in response to FGF or NGF in PC12 cells. Journal J. Biol. Chem Journal Reference v277 i21 p18710 (2002) Journal Link http://www.jbc.org/cgi/content/full/277/21/18710 CellLineName PC 12 Source Ariadne Pathways -------------------------------------------------------------------------------- MedLine Reference 11701463:1152 Sentence Activated MSK1 phosphorylates CREB at Ser133. Journal ATVB Journal Reference v21 i11 p1764 (2001) Journal Link http://atvb.ahajournals.org/cgi/content/full/21/11/1764 Source Ariadne Pathways; PMID 12414794, 12896977, 11907026, 11701463, 9687510)
- MAP2K6 modifies MAPK14 (ProtModification MAP2K6 --+> MAPK14,; 12746452 Several upstream kinases have been implicated in the activation of the p38 MAPK and JNK 1/2 including apoptosis signaling kinase-1 which appears to activate both p38 MAPK and JNK 1/2, MKK 3/6 which activates p38 MAPK, and MKK 4/7 which activates JNK 1/2 ( 23 ). 12649265 Infecting cardiomyocytes with adenoviruses that encode mutant, phosphorylation-resistant MKK6 or p38??2 MAPK inhibited interleukin-1????induced p38 MAPK activation, COX-2 gene expression, and PGE2 release. 10942386 In contrast, neither dominant negative MKK6 nor SB203580, which specifically inhibit p38 MAP kinase activation, abrogated the MNNG-induced effect. 12600999 ERK is activated by MEK1 and MEK2, whereas p38 kinase is activated by MKK3 and MKK6, and JNK is activated by MKK4 ( 24-28 ). 12670941 Among them, MKK6 and MKK3 activate p38 MAPK. 11245462 This pathway is stimulated by environmental and chemical stress as well as by exposure to cytokines, and it appears to play a role in the induction of apoptosis (10 , 11) . p38 MAPK is activated by hyperosmolarity and environmental stress and regulates pro- or anti-apoptotic effects in a stimulus and cell-type specific manner (12 , 13) . p38 MAPK is phosphorylated by either MKK3 (14) or MKK6 (15 , 16) . 11732999 (CellType: chondrocyte) On the other hand, p38 MAPK is known to be a stress signal transducer, and phosphorylation of p38 MAPK in chondrocytes by EGF [ 25 ], PTH [ 41 ], and GDF-5 [ 42 ] regulates differentiation of chondrocytes. p38 MAPK is phosphorylated by MKK3, and MKK6 [ 45 ], and Atf-2 is one of the transcription factors downstream of p38 MAPK [ 31 ]. 10716930 Thus, MKK3 requires a docking domain for efficient dual phosphorylation of p38alpha, but MKK6 is able to phosphorylate p38alpha on both threonine and tyrosine in the absence of a docking domain. 11500363 (CellLineName: HeLa) MKK4 and MKK6 are both known to phosphorylate stress-activated protein kinase 2a (SAPK2a, also called p38).; PMID 12746452, 12649265, 10942386, 12600999, 12670941, 11245462, 11732999, 10716930, 11500363)
- Ras stimulates BRAF (DirectRegulation Ras --+> BRAF; 14984580 BRAF, a serine/threonine kinase, is a component of the retrovirus-associated sequence (RAS)-RAF-extracellular-regulated protein kinase (ERK)-MAP kinase signal transduction pathway mediating signals from RAS to ERK. 8887643 Unexpectedly, yeast two-hybrid binding analyses showed that although both Ras and TC21 could interact with the isolated Ras-binding domain of Raf-1, only Ras interacted with full-length Raf-1, A-Raf, or B-Raf. 11032810 In this report, we examined the potential phosphorylation sites in B-Raf responsible for Ras-induced activation. 11856330 However, clear inhibition of the interaction between Ras and B-Raf was not observed (Fig. 3C ). 11283246 In UT7-Mpl cells, Raf-1 but not B-Raf mediates the Ras-induced activation of Elk1. 8687465 (Organ: brain) These results suggest that there is a subtle structural difference in requirements for the interaction of Ras with Raf-1 and B-Raf. 8617731 (Organ: brain) In rat brain the association of MEK1 with Ras is dependent on B-Raf, not on Raf-1( 14 ) . 7744815 (Organ: brain) GTP-Ras directly interacts with B-Raf (13, 14) and c-Raf-1 ( 19 , 20 , 21 , 22 , 23 , 24 ) . 11696358 (Organ: kidney, CellLineName: 293) On the other hand, Ras-dependent extracellular signal-regulated kinase/mitogen-activated protein kinase kinase stimulator (a complex of B-Raf and 14-3-3) failed to activate Raf-1 in our cell-free system. 8622647 (CellLineName: NIH 3T3) B-Raf was not detectably tyrosine phosphorylated, membrane localized, or further activated upon Ras transformation, even though B-Raf has been shown to bind to Ras in vitro.; PMID 8887643, 11032810, 11856330, 8687465, 8617731, 7744815, 11696358, 8622647, 14984580, 11283246)
- Ras stimulates MAP3K1 (DirectRegulation Ras --+> MAP3K1,; 7744823 The interaction between Ras and MEKK was GTP-stimulated as measured by the increased phosphorylation of KMMEK1 using GST-Ras (GTP S) beads incubated with recombinant MEKK . 7622446 So far, no direct interaction between Ras and MEKK1 has been observed, and it is not clear how it is activated by Ras. 11082445 Direct interaction between Ras and MEKK1 may result in the latter being stimulated (Russell et al., 1995 ). 8621725 (CellType: t cell, CellLineName: JURKAT) We recently demonstrated that MEKK activity can be stimulated by Ras and that MEKK1 physically binds to Ras in a GTP-dependent manner( 61 , 62 ) .; PMID 7744823, 7622446, 11082445, 8621725)
- RASGRP1 stimulates Ras (dashed line; Regulation RASGRP1 --+> Ras; 10777559 Both Ras-GRF and Ras-GRP/CalDAG-GEFII activate Ras and R-Ras; therefore, these GEFs appear to have two pathways for activation of JNK . 12782630 Sos and RasGRP proteins are involved in linking the activation of membrane or cytoplasmic tyrosine kinases with the stimulation of Ras GTPases ( 8 ). 10807788 (CellType: t cell) Here we show that RasGRP, a Ras activator that contains calcium-binding EF hands and a DAG-binding domain, is expressed in T cells. 15604236 (CellType: keratinocyte) TPA may activate PLCe through Ras activation, which is mediated by RasGRP1, a TPA-regulated Ras-specific guanine nucleotide exchange factor (GEF) expressed in keratinocytes (13) . 12070163 (CellType: t cell) Activated RasGRP ( 34 , 35 ) and PKCeta ( 36 , 37 ) in turn stimulate the Ras-ERK-AP-1 and NFkappaB pathways, respectively. 14532295 (CellType: keratinocyte) This result suggests that, although RasGRP1 can directly activate Ras in response to phorbol esters, PKC is still required for the downstream stimulation of the Raf/MEK/ERK pathway. 17190838 (CellType: MAST) These data indicated that N-Ras is the Ras member that is activated by RasGRP1 in mast cells. 11395491 (CellLineName: JURKAT) Recent studies have demonstrated that overexpression of another exchange factor for Ras, RasGRP, can enhance TCR-Ras-Erk signaling and increase interleukin-2 production in Jurkat cells ( 18 ). 14970203 (CellLineName: WEHI 231) This could be due to synergy between RasGRP1-mediated Ras activation and parallel BCR-initiated signaling pathways not involving Ras activation. 11120810 (CellType: t cell, CellLineName: JURKAT) RasGRP can mediate Ras activation in response to TCR cross-linking in Jurkat T cells and RasGRP overexpression enhances TCR-mediated activation of ERK ( 23 ).; PMID 10777559, 12782630, 10807788, 15604236, 12070163, 14532295, 17190838, 11395491, 14970203, 11120810)
- RASGRP1 stimulates RAP1A (DirectRegulation RASGRP1 --+> RAP1A; 11292831 (Organ: brain, CellLineName: PC12D) We next showed in coimmunoprecipitation experiments that CalDAG-GEFI forms a complex with Rap1 and B-Raf following exposure to carbachol or calcium ionophore and the DAG analogue OAG (Fig. 8 ). 9789079 (CellLineName: 293T) Expression of CalDAG-GEFI activates Rap1A and inhibits Ras-dependent activation of the Erk/MAP kinase cascade in 293T cells. 14702343 (CellLineName: JURKAT) Our results have demonstrated that forced expression of CalDAG-GEFI activated endogenous Rap1 and augmented adhesion to ICAM-1 in response to TCR stimulation. 10835426 (CellLineName: 293T) As reported previously ( 15 , 16 ), CalDAG-GEFI activated Rap1 and, to a lesser extent, R-Ras, and CalDAG-GEFII activated both Ha-Ras and R-Ras; PMID 11292831, 9439849, 14702343, 10835426)
- 1,4,5-Insp3 stimulates ITPR1 (DirectRegulation 1,4,5-Insp3 --+> ITPR1; 11274965 We compared the effects of oxidizing reagents, in particular thimerosal, and of cyclic ADP-ribose (cADPR) on IP3 binding to the various IP3R isoforms. 8633244 IP3 activates the IP3 receptor (IP3R), an intracellular calcium release channel on the endoplasmic reticulum. 9688849 Thus, besides affecting the binding of IP3 to IP3R ( 49 , 50 ), the effects of Mg2+ on the single-channel properties of the IP3R may therefore contribute to the control of temporal and spatial patterns of Ca2+ release from intracellular stores. 11017917 (CellType: myocyte) IP3 releases Ca2+ from intracellular stores by opening specific Ca2+ channels (IP3R). 12621039 (Organ: cerebellar, CellType: Brain Stem, CellLineName: ng108-15) It has been reported that IP3 binding to the IP3R is not cooperative ( 31 , 33 ), and the same property holds true for the wild-type receptor and all of the mutant receptors except D1-223 expressed in R23-11 cells (Table I ).; PMID 11274965, 9688849, 11017917, 11157082, 8633244)
- ITPR1 stimulates CALCIUM (MolTransport ITPR1 --+> CALCIUM,; 8571671 The molecular basis of the complex Ca2+ signals is the regenerative character of the inositol trisphosphate receptor (InsP3R) responsible for the release of Ca2+ from intracellular stores. 8765993 A Ca2+-mediated conformational change of the InsP3R is most likely the key feature of the mechanism for quantal Ca2+ release, but the exact mode of operation remains unclear. 9675184 The InsP3R channels release Ca2+ from intracellular compartments to generate localized Ca2+ transients that govern a myriad of cellular signaling phenomena (Berridge, 1993. Nature. 361:315-325; Joseph, 1996. Cell Signal. 8:1-7; Kume et al., 1997. Science. 278:1940-1943; Berridge, 1997. Nature. 368:759-760). express multiple InsP3R isoforms, but only the function of the single type 1 InsP3R channel is known. 15201137 (Tissue: skeletal) Agonist-induced increase in gene expression and calcium release were blocked by the InsP(3)R inhibitors 2-aminoethoxydiphenyl borate and xestospongin C. 15677321 Addition of native GAPDH and NAD(+) to WT IP(3)R stimulates calcium release, whereas no stimulation occurs with C992S/995S IP(3)R that cannot bind GAPDH. 9607940 The inositol (1,4,5)-trisphosphate receptor (InsP3R) mediates Ca2+ release from intracellular stores in response to generation of second messenger InsP3. 7533300 (Tissue: skeletal muscle) Disrupting the IP3R-FKBP12 interaction increases Ca2+ flux through IP3R, an effect that is reversed by added FKBP12. 9831561 The inositol 1,4,5-trisphosphate (IP3) receptor (IP3R) acts as a Ca2+ release channel on internal Ca2+ stores. 10096607 Inositol 1,4,5-trisphosphate receptors (IP3R) are mediators of second messenger-induced intracellular calcium release. 12491767 IP3receptor (IP3R) works as an IP3 induced Ca2+ release channel and requires IP3 and Ca2+ as coagoinist.; PMID 8571671, 8765993, 9675184, 15201137, 15677321, 9607940, 7533300, 9831561, 10096607, 12491767)
- CALCIUM stimulates PKC (DirectRegulation CALCIUM --+> PKC,; 10713965 PDBu-induced activation of PKC promotes the priming of secretory granules, thereby enhancing the efficacy for Ca2+ to trigger fusion/exocytosis. 8429046 It appears, therefore, that the binding of Ca2+ to PKC requires a complex tertiary structure in the regulatory domain. 1313322 (Tissue: articular cartilage, CellType: chondrocyte) The activity of various subspecies of protein kinase C (PKC) in chondrocytes derived from rodent costal cartilage and bovine articular cartilage has been determined and the role of PKC in GAG synthesis as well as the possible interactions of PKC with calcium- or cyclic AMP (cAMP)-dependent systems in the synthesis of GAG. 10325235 (CellType: cardiomyocyte) Phorbol ester-sensitive PKC isoforms were detected at very low levels in caveolae fractions prepared from unstimulated cardiomyocytes; phorbol 12-myristate 13-acetate (PMA) (but not 4alpha-PMA, which does not activate PKC) recruited calcium-sensitive PKCalpha and novel PKCdelta and PKCepsilon to this compartment. 9725212 (CellType: t cell) Since cyclosporin does not have any effect on cytosolic Ca 2+ levels and thus does not interfere with the interaction between PKC and Ca 2+ , we tested the effect of an inhibitor of intracellular Ca 2+ redistribution, TMB-8 ( 36 ), on TCR cross-linking-induced AICD. 10751227 (Tissue: mesangia) DAG can directly activate classical types of PKC by interacting with its lipid-binding domain, and IP3 can indirectly activate PKC by increasing intracellular Ca2+, which interacts with the PKC Ca2+-binding domain. 11342594 Synaptotagmins are transmembrane proteins with a short NH2-terminal ectodomain, a single transmembrane region, and two highly conserved, independently folding Ca2+-binding C2 domains (C2A and C2B) homologous to the C2 regulatory region of protein kinase C. 7836388 At odds with the concept of calcium modulation of lipid binding, these authors considered phospholipids as modulators for the binding of calcium to PKC( 31 , 34 ) . 9852158 The four inhibitors of PKC all accelerated the breakdown of the F-actin network observed after 5 min (Fig. 6 D ) and 30 min (Fig. 6 E ) in 0 Ca 2+ . 9218480 These data reveal that the negative charge on the carboxyl terminus of protein kinase C contributes to the interaction of protein kinase C with Ca 2+ .; PMID 10713965, 8429046, 1313322, 10325235, 9725212, 10751227, 15156153, 7836388, 9852158, 9218480)
- CALCIUM stimulates RASGRF1 (DirectRegulation CALCIUM --+> RASGRF1; We have recently shown that the neuronal exchange factor p140 Ras-GRF becomes activated in vivo in response to elevated calcium levels.; PMID 8756648)
- CALCIUM stimulates RASGRP1 (DirectRegulation CALCIUM --+> RASGRP1,; CalDAG-GEFI and CalDAG-GEFII (identical to RasGRP) are novel, brain-enriched guanine nucleotide exchange factors (GEFs) that can be stimulated by calcium and diacylglycerol and that can activate small GTPases, including Ras and Rap1, molecules increasingly recognized as having signaling functions in neurons.; PMID 11503142)
- HTR1B binds GNAI3 (Binding GNAI2 ---- HTR1D; Coexpression of the human 5-HT(1D) receptor with Galpha(i1), alpha(i2), alpha(i3), or Galpha(o)-proteins and Gbeta(1)gamma(2)-subunits reconstituted a Gpp(NH)p-sensitive, high affinity binding of [(3)H]5-HT to this receptor; PMID 10825383)
- HTR6 binds GNAI1 (Binding GNAI1 ---- HTR1D; Coexpression of the human 5-HT(1D) receptor with Galpha(i1), alpha(i2), alpha(i3), or Galpha(o)-proteins and Gbeta(1)gamma(2)-subunits reconstituted a Gpp(NH)p-sensitive, high affinity binding of [(3)H]5-HT to this receptor; PMID 10825383)
- HTR6 binds GNAI2 (Binding GNAI2 ---- HTR1D; Coexpression of the human 5-HT(1D) receptor with Galpha(i1), alpha(i2), alpha(i3), or Galpha(o)-proteins and Gbeta(1)gamma(2)-subunits reconstituted a Gpp(NH)p-sensitive, high affinity binding of [(3)H]5-HT to this receptor; PMID 10825383)
- HTR6 binds GNAI3 (Binding GNAI3 ---- HTR1D; Coexpression of the human 5-HT(1D) receptor with Galpha(i1), alpha(i2), alpha(i3), or Galpha(o)-proteins and Gbeta(1)gamma(2)-subunits reconstituted a Gpp(NH)p-sensitive, high affinity binding of [(3)H]5-HT to this receptor; PMID 10825383)
- HTR6 binds GNAO1 (Binding GNAO1 ---- HTR1D; Coexpression of the human 5-HT(1D) receptor with Galpha(i1), alpha(i2), alpha(i3), or Galpha(o)-proteins and Gbeta(1)gamma(2)-subunits reconstituted a Gpp(NH)p-sensitive, high affinity binding of [(3)H]5-HT to this receptor; PMID 10825383)
- GNAI1 binds Gb/g (G protein beta/gamma; Binding Gb/g ---- GNAI1; 12488455 However, the extent of Getagamma binding to GST-Galphai 3-GDP was always greater than to GST (Fig. 3 , A and B ). (Tissue: neuroendocrine, CellLineName: AtT20); 15488193 (Tissue: neuroendocrine, CellLineName: AtT20) The particular sequences chosen have been demonstrated to bind selectively to the GDP-bound form of Galphai, but not Galphao, and preclude association of Gbetagamma and Galphai subunits.; PMID 12488455, 15488193)